D-alanine biosynthesis in Micromonospora yangpuensis

Class: Amino-acid biosynthesis. Proteins placed by automatic annotation (unreviewed entries).

Sub-pathway: D-alanine from L-alanine
Step 1 of 1: alanine racemase (EC 5.1.1.1). Genes: GA0070617_5124 (A0A1C6VAS2)
  L-alanine = D-alanine [RHEA:20249]
